Organism: Dielma fastidiosa. Proteins placed by automatic annotation (unreviewed entries).

Sub-pathway: phosphatidylglycerol from CDP-diacylglycerol
Step 1 of 2: CDP-diacylglycerol--glycerol-3-phosphate 1-phosphatidyltransferase (EC 2.7.8.5). Genes: DES51_1107 (A0A318KLC6)
  a CDP-1,2-diacyl-sn-glycerol + sn-glycerol 3-phosphate = a 1,2-diacyl-sn-glycero-3-phospho-(1'-sn-glycero-3'-phosphate) + CMP + H(+) [RHEA:12593]

Pathway: phosphatidylglycerol biosynthesis (phospholipid metabolism) in Dielma fastidiosa.
